# Lysine biosynthesis - Podospora anserina
KEGG pathway pan00300
Organism: Podospora anserina (Eukaryotes > Fungi > Ascomycetes > Sordariomycetes)
Projected from a reference pathway through KEGG orthologs, so not all of it need apply to this organism.
Class: Metabolism > Amino acid metabolism

Lysine biosynthesis, AAA pathway, 2-oxoglutarate => 2-aminoadipate => lysine (module M00030, complete in this genome):
1. 2-Oxoglutarate + Acetyl-CoA => (R)-2-Hydroxybutane-1,2,4-tricarboxylate. Acetyl-CoA + H2O + 2-Oxoglutarate <=> (R)-2-Hydroxybutane-1,2,4-tricarboxylate + CoA (R00271, EC 2.3.3.14). Catalysed by homocitrate synthase: PODANSg2772.
2. (R)-2-Hydroxybutane-1,2,4-tricarboxylate <=> (Z)-But-1-ene-1,2,4-tricarboxylate. (R)-2-Hydroxybutane-1,2,4-tricarboxylate <=> (Z)-But-1-ene-1,2,4-tricarboxylate + H2O (R03444, EC 4.2.1.-). Catalysed by homoaconitase: PODANSg9101.
3. (Z)-But-1-ene-1,2,4-tricarboxylate <=> Homoisocitrate. Homoisocitrate <=> (Z)-But-1-ene-1,2,4-tricarboxylate + H2O (R04371, EC 4.2.1.36). Catalysed by homoaconitate hydratase: PODANSg8469.
4. Homoisocitrate <=> 2-Oxoadipate. Homoisocitrate + NAD+ <=> 2-Oxoadipate + CO2 + NADH + H+ (R01934, EC 1.1.1.87). Catalysed by homoisocitrate dehydrogenase: PODANSg09901.
5. 2-Oxoadipate <=> L-2-Aminoadipate. L-2-Aminoadipate + 2-Oxoglutarate <=> 2-Oxoadipate + L-Glutamate (R01939, EC 2.6.1.39). Catalysed by aromatic amino acid aminotransferase I / 2-aminoadipate transaminase: PODANSg5646.
6. L-2-Aminoadipate => L-2-Aminoadipate adenylate. L-2-Aminoadipate + ATP <=> L-2-Aminoadipate adenylate + Diphosphate (R03098, EC 1.2.1.95). Catalysed by L-2-aminoadipate reductase: PODANSg09765.
7. L-2-Aminoadipate adenylate => alpha-Aminoadipoyl-S-acyl enzyme. L-2-Aminoadipate adenylate + Holo-Lys2 <=> alpha-Aminoadipoyl-S-acyl enzyme + AMP (R04863, EC 1.2.1.95). Catalysed by L-2-aminoadipate reductase: PODANSg09765.
8. alpha-Aminoadipoyl-S-acyl enzyme => L-2-Aminoadipate 6-semialdehyde. alpha-Aminoadipoyl-S-acyl enzyme + NADPH + H+ <=> L-2-Aminoadipate 6-semialdehyde + Holo-Lys2 + NADP+ (R04390, EC 1.2.1.95). Catalysed by L-2-aminoadipate reductase: PODANSg09765.
9. L-2-Aminoadipate 6-semialdehyde <=> N6-(L-1,3-Dicarboxypropyl)-L-lysine. N6-(L-1,3-Dicarboxypropyl)-L-lysine + NADP+ + H2O <=> L-Glutamate + L-2-Aminoadipate 6-semialdehyde + NADPH + H+ (R02315, EC 1.5.1.10). Catalysed by saccharopine dehydrogenase (NADP+, L-glutamate forming): PODANSg8147.
10. N6-(L-1,3-Dicarboxypropyl)-L-lysine <=> L-Lysine. N6-(L-1,3-Dicarboxypropyl)-L-lysine + NAD+ + H2O <=> L-Lysine + 2-Oxoglutarate + NADH + H+ (R00715, EC 1.5.1.7). Catalysed by saccharopine dehydrogenase (NAD+, L-lysine forming): PODANSg5796.

Further reactions:
L-Aspartate => 4-Phospho-L-aspartate. ATP + L-Aspartate <=> ADP + 4-Phospho-L-aspartate (R00480, EC 2.7.2.4). Catalysed by aspartate kinase: PODANSg8818.
4-Phospho-L-aspartate => L-Aspartate 4-semialdehyde. L-Aspartate 4-semialdehyde + Orthophosphate + NADP+ <=> 4-Phospho-L-aspartate + NADPH + H+ (R02291, EC 1.2.1.11). Catalysed by aspartate-semialdehyde dehydrogenase: PODANSg3968.
L-Homoserine <=> L-Aspartate 4-semialdehyde. L-Homoserine + NAD+ <=> L-Aspartate 4-semialdehyde + NADH + H+ (R01773, EC 1.1.1.3). Catalysed by homoserine dehydrogenase: PODANSg3030.
L-Homoserine <=> L-Aspartate 4-semialdehyde. L-Homoserine + NADP+ <=> L-Aspartate 4-semialdehyde + NADPH + H+ (R01775, EC 1.1.1.3). Catalysed by homoserine dehydrogenase: PODANSg3030.

Modules complete in this genome:
Lysine biosynthesis, AAA pathway, 2-oxoglutarate => 2-aminoadipate => lysine (M00030)
Lysine biosynthesis, 2-oxoglutarate => 2-oxoadipate (M00433)
